# Pentose phosphate pathway - Mycoplasma crocodyli
KEGG pathway mcd00030
Organism: Mycoplasma crocodyli (Prokaryotes > Bacteria > Mycoplasmatota > Mycoplasma)
The steps and any description are KEGG's general ones. This genome's genes are matched to them by orthology.
Class: Metabolism > Carbohydrate metabolism

[Pentose phosphate pathway (Pentose phosphate cycle) (module M00004, partly present)]
1. beta-D-Glucose 6-phosphate => D-Glucono-1,5-lactone 6-phosphate. Reaction R02736 or R10907. No gene is listed for this step.
2. D-Glucono-1,5-lactone 6-phosphate => 6-Phospho-D-gluconate. Reaction R02035. No gene is listed for this step.
3. 6-Phospho-D-gluconate => D-Ribulose 5-phosphate. Reaction R01528 or R10221. No gene is listed for this step.
4. D-Ribulose 5-phosphate <=> D-Xylulose 5-phosphate (R01529, EC 5.1.3.1). Catalysed by ribulose-phosphate 3-epimerase: rpe (MCRO_0307).
5. From the product of step 3: D-Ribulose 5-phosphate <=> D-Ribose 5-phosphate. D-Ribose 5-phosphate <=> D-Ribulose 5-phosphate (R01056, EC 5.3.1.6). Catalysed by ribose 5-phosphate isomerase B: rpiB (MCRO_0117).
6. D-Ribose 5-phosphate + D-Xylulose 5-phosphate <=> Sedoheptulose 7-phosphate + D-Glyceraldehyde 3-phosphate. Sedoheptulose 7-phosphate + D-Glyceraldehyde 3-phosphate <=> D-Ribose 5-phosphate + D-Xylulose 5-phosphate (R01641, EC 2.2.1.1). Catalysed by transketolase: tktA (MCRO_0582).
7. Sedoheptulose 7-phosphate + D-Glyceraldehyde 3-phosphate <=> D-Erythrose 4-phosphate + D-Fructose 6-phosphate. Reaction R08575. No gene is listed for this step.
8. D-Erythrose 4-phosphate + D-Xylulose 5-phosphate <=> D-Fructose 6-phosphate + D-Glyceraldehyde 3-phosphate. D-Fructose 6-phosphate + D-Glyceraldehyde 3-phosphate <=> D-Erythrose 4-phosphate + D-Xylulose 5-phosphate (R01067, EC 2.2.1.1). Catalysed by transketolase: tktA.
9. D-Fructose 6-phosphate <=> alpha-D-Glucose 6-phosphate. alpha-D-Glucose 6-phosphate <=> D-Fructose 6-phosphate (R13199, EC 5.3.1.9). Catalysed by glucose-6-phosphate isomerase: pgi (MCRO_0270).
10. alpha-D-Glucose 6-phosphate <=> beta-D-Glucose 6-phosphate (R02739, EC 5.3.1.9). Catalysed by glucose-6-phosphate isomerase: pgi.

[Formaldehyde assimilation, ribulose monophosphate pathway (module M00345, partly present)]
1. D-Ribulose 5-phosphate + Formaldehyde <=> D-arabino-Hex-3-ulose 6-phosphate. Reaction R05338. No gene is listed for this step.
2. D-arabino-Hex-3-ulose 6-phosphate <=> D-Fructose 6-phosphate. Reaction R05339. No gene is listed for this step.
3. D-Fructose 6-phosphate => D-Fructose 1,6-bisphosphate. ATP + D-Fructose 6-phosphate <=> ADP + D-Fructose 1,6-bisphosphate (R00756, EC 2.7.1.11). Catalysed by 6-phosphofructokinase 1: pfkA (MCRO_0483).
4. D-Fructose 1,6-bisphosphate <=> D-Glyceraldehyde 3-phosphate. D-Fructose 1,6-bisphosphate <=> Glycerone phosphate + D-Glyceraldehyde 3-phosphate (R01068, EC 4.1.2.13). Catalysed by fructose-bisphosphate aldolase, class II: fba (MCRO_0603).

[Further reactions]
  2-Dehydro-3-deoxy-6-phospho-D-gluconate <=> D-Glyceraldehyde 3-phosphate + Pyruvate (R05605, EC 4.1.2.14). Catalysed by 2-dehydro-3-deoxyphosphogluconate aldolase / (4S)-4-hydroxy-2-oxoglutarate aldolase: kdgA (MCRO_0394).
  D-Ribose 5-phosphate <=> 5-Phospho-alpha-D-ribose 1-diphosphate. ATP + D-Ribose 5-phosphate <=> AMP + 5-Phospho-alpha-D-ribose 1-diphosphate (R01049, EC 2.7.6.1). Catalysed by ribose-phosphate pyrophosphokinase: prsA (MCRO_0011).
  2-Dehydro-3-deoxy-D-gluconate => 2-Dehydro-3-deoxy-6-phospho-D-gluconate. ATP + 2-Dehydro-3-deoxy-D-gluconate <=> ADP + 2-Dehydro-3-deoxy-6-phospho-D-gluconate (R01541, EC 2.7.1.45). Catalysed by 2-dehydro-3-deoxygluconokinase: MCRO_0393, kdgK (MCRO_0338).
  D-Xylulose 5-phosphate => D-Glyceraldehyde 3-phosphate. D-Xylulose 5-phosphate + Orthophosphate <=> Acetyl phosphate + D-Glyceraldehyde 3-phosphate + H2O (R01621, EC 4.1.2.9). Catalysed by xylulose-5-phosphate/fructose-6-phosphate phosphoketolase: xfp (MCRO_0568).
  alpha-D-Glucose 6-phosphate <=> beta-D-Fructose 6-phosphate (R02740, EC 5.3.1.9). Catalysed by glucose-6-phosphate isomerase: pgi.
  alpha-D-Ribose 1-phosphate <=> D-Ribose 5-phosphate (R01057, EC 5.4.2.7). Catalysed by phosphopentomutase: deoB (MCRO_0510).
  2-Deoxy-D-ribose 1-phosphate <=> 2-Deoxy-D-ribose 5-phosphate (R02749, EC 5.4.2.7). Catalysed by phosphopentomutase: deoB.
  2-Deoxy-D-ribose 5-phosphate <=> D-Glyceraldehyde 3-phosphate. 2-Deoxy-D-ribose 5-phosphate <=> D-Glyceraldehyde 3-phosphate + Acetaldehyde (R01066, EC 4.1.2.4). Catalysed by deoxyribose-phosphate aldolase: deoC (MCRO_0244).

[Modules complete in this genome]
  PRPP biosynthesis, ribose-5P => PRPP (M00005)
